Organism: Salipiger abyssi JLT2014, genome GCF_001975705.1 (Alphaproteobacteria); 7 of 9 orthologous groups of one pathway present.

- NadB, Aspartate oxidase (COG0029; EC 1.4.3.16): Ga0080574_RS01370 (WP_076694426.1, 520 aa)
  L-aspartate + O2 = iminosuccinate + H2O2
- NadA, Quinolinate synthase (COG0379; EC 2.5.1.72): Ga0080574_RS01365 (WP_076694423.1, 350 aa)
  iminosuccinate + dihydroxyacetone phosphate = quinolinate + phosphate + 2 H2O + H(+)
- NadC, Nicotinate-nucleotide pyrophosphorylase (COG0157; EC 2.4.2.19): Ga0080574_RS01375 (WP_076694429.1, 282 aa), Ga0080574_RS10755 (WP_076705872.1, 263 aa)
  nicotinate beta-D-ribonucleotide + CO2 + diphosphate = quinolinate + 5-phospho-alpha-D-ribose 1-diphosphate + 2 H(+)
- PncB, Nicotinate phosphoribosyltransferase (COG1488; EC 6.3.4.21): Ga0080574_RS12060 (WP_076699340.1, 429 aa)
  5-phospho-alpha-D-ribose 1-diphosphate + nicotinate + ATP + H2O = nicotinate beta-D-ribonucleotide + ADP + phosphate + diphosphate
- NadD, Nicotinate mononucleotide adenylyltransferase (COG1057; EC 2.7.7.18): Ga0080574_RS08490 (WP_076697083.1, 204 aa)
  nicotinate beta-D-ribonucleotide + ATP + H(+) = deamido-NAD(+) + diphosphate
- NadE, NAD+ synthase (COG0171; EC 6.3.1.5): Ga0080574_RS11965 (WP_076699287.1, 552 aa)
  deamido-NAD(+) + NH4(+) + ATP = AMP + diphosphate + NAD(+) + H(+)
- PncC, Nicotinamide mononucleotide deamidase (COG1546; EC 3.5.1.42): Ga0080574_RS20330 (WP_076703762.1, 159 aa)
  beta-nicotinamide D-ribonucleotide + H2O = nicotinate beta-D-ribonucleotide + NH4(+)
Not found in this genome: NadR (COG1056), NadR3 (COG3172)

Pathway or system: NAD biosynthesis.
